# Pantothenate and CoA biosynthesis - Acidobacterium capsulatum
KEGG pathway aca00770
Organism: Acidobacterium capsulatum (Prokaryotes > Bacteria > Acidobacteriota > Acidobacterium)
Derived from the reference map by orthology, which does not show that the pathway is active here.
Class: Metabolism > Metabolism of cofactors and vitamins

Coenzyme A biosynthesis, pantothenate => CoA (module M00120, complete in this genome)
(1) Pantothenate => D-4'-Phosphopantothenate. ATP + Pantothenate <=> ADP + D-4'-Phosphopantothenate (R03018, EC 2.7.1.33). Catalysed by type III pantothenate kinase: ACP_2580.
(2) D-4'-Phosphopantothenate => (R)-4'-Phosphopantothenoyl-L-cysteine. CTP + D-4'-Phosphopantothenate + L-Cysteine <=> CMP + Diphosphate + (R)-4'-Phosphopantothenoyl-L-cysteine (R04231, EC 6.3.2.5). Catalysed by phosphopantothenoylcysteine decarboxylase / phosphopantothenate---cysteine ligase: coaBC (ACP_0613).
(3) (R)-4'-Phosphopantothenoyl-L-cysteine => Pantetheine 4'-phosphate. (R)-4'-Phosphopantothenoyl-L-cysteine <=> Pantetheine 4'-phosphate + CO2 (R03269, EC 4.1.1.36). Catalysed by phosphopantothenoylcysteine decarboxylase / phosphopantothenate---cysteine ligase: coaBC.
(4) Pantetheine 4'-phosphate <=> Dephospho-CoA. ATP + Pantetheine 4'-phosphate <=> Diphosphate + Dephospho-CoA (R03035, EC 2.7.7.3). Catalysed by pantetheine-phosphate adenylyltransferase: coaD (ACP_3308).
(5) Dephospho-CoA => CoA. ATP + Dephospho-CoA <=> ADP + CoA (R00130, EC 2.7.1.24). Catalysed by dephospho-CoA kinase: coaE (ACP_1976).

Pantothenate biosynthesis, valine/L-aspartate => pantothenate (module M00119, partly present)
(1) L-Valine <=> 3-Methyl-2-oxobutanoic acid. L-Valine + 2-Oxoglutarate <=> 3-Methyl-2-oxobutanoic acid + L-Glutamate (R01214, EC 2.6.1.42). Catalysed by branched-chain amino acid aminotransferase: ilvE (ACP_2474).
(2) 3-Methyl-2-oxobutanoic acid => 2-Dehydropantoate. 5,10-Methylenetetrahydrofolate + 3-Methyl-2-oxobutanoic acid + H2O <=> Tetrahydrofolate + 2-Dehydropantoate (R01226, EC 2.1.2.11). Catalysed by 3-methyl-2-oxobutanoate hydroxymethyltransferase: panB (ACP_2003).
(3) 2-Dehydropantoate <=> (R)-Pantoate. Reaction R02472. No gene is listed for this step.
(4) New starting compound: L-Aspartate => beta-Alanine. L-Aspartate <=> beta-Alanine + CO2 (R00489, EC 4.1.1.11). Catalysed by tyrosine decarboxylase / aspartate 1-decarboxylase: ACP_2295.
(5) (R)-Pantoate + beta-Alanine => Pantothenate. ATP + (R)-Pantoate + beta-Alanine <=> AMP + Diphosphate + Pantothenate (R02473, EC 6.3.2.1). Catalysed by pantoate--beta-alanine ligase: panC (ACP_2002).

Further reactions
  3-Aminopropanal => beta-Alanine. 3-Aminopropanal + NAD+ + H2O <=> beta-Alanine + NADH + H+ (R00904, EC 1.2.1.3). Catalysed by aldehyde dehydrogenase (NAD+): ACP_3483.
  Pantetheine 4'-phosphate <=> Dephospho-CoA. Dephospho-CoA + H2O <=> Pantetheine 4'-phosphate + AMP (R03036, EC 3.6.1.9). Catalysed by nucleoside triphosphate diphosphatase: ACP_0171.
  CoA + Apo-[acyl-carrier protein] => Acyl-carrier protein + Adenosine 3',5'-bisphosphate. CoA + Apo-[acyl-carrier protein] <=> Adenosine 3',5'-bisphosphate + Acyl-carrier protein (R01625, EC 2.7.8.-). Catalysed by 4'-phosphopantetheinyl transferase: mtaA (ACP_1165), ACP_1492.
  Pyruvate => (S)-2-Acetolactate. (S)-2-Acetolactate + CO2 <=> 2 Pyruvate (R00226, EC 2.2.1.6). Catalysed by acetolactate synthase I/II/III large subunit: ivlB1 (ACP_0577), ivlB2 (ACP_3466); acetolactate synthase I/III small subunit: ilvN (ACP_3465).
  (S)-2-Acetolactate => (R)-2,3-Dihydroxy-3-methylbutanoate. (R)-2,3-Dihydroxy-3-methylbutanoate + NADP+ <=> (S)-2-Acetolactate + NADPH + H+ (R04439, EC 1.1.1.86). Catalysed by ketol-acid reductoisomerase: ilvC (ACP_3464).
  (R)-2,3-Dihydroxy-3-methylbutanoate => 3-Methyl-2-oxobutanoic acid. (R)-2,3-Dihydroxy-3-methylbutanoate <=> 3-Methyl-2-oxobutanoic acid + H2O (R04441, EC 4.2.1.9). Catalysed by dihydroxy-acid dehydratase: ilvD (ACP_3467).
  Pantetheine => Pantetheine 4'-phosphate. ATP + Pantetheine <=> ADP + Pantetheine 4'-phosphate (R02971, EC 2.7.1.33). Catalysed by type III pantothenate kinase: ACP_2580.
  N-((R)-Pantothenoyl)-L-cysteine => (R)-4'-Phosphopantothenoyl-L-cysteine. ATP + N-((R)-Pantothenoyl)-L-cysteine <=> ADP + (R)-4'-Phosphopantothenoyl-L-cysteine (R04391, EC 2.7.1.33). Catalysed by type III pantothenate kinase: ACP_2580.

Modules complete in this genome
  Valine/isoleucine biosynthesis, pyruvate => valine / 2-oxobutanoate => isoleucine (M00019)
  Coenzyme A biosynthesis, pantothenate => CoA (M00120)
